L-lysine degradation via saccharopine pathway in Afipia felis

Class: Amino-acid degradation. Proteins placed by automatic annotation (unreviewed entries).

Sub-pathway: glutaryl-CoA from L-lysine
Step 6 of 6: dihydrolipoyllysine-residue succinyltransferase (EC 2.3.1.61). Genes: sucB (BN961_03190, A0A090MV46)
  N(6)-[(R)-dihydrolipoyl]-L-lysyl-[protein] + succinyl-CoA = N(6)-[(R)-S(8)-succinyldihydrolipoyl]-L-lysyl-[protein] + CoA [RHEA:15213]
